Coenzyme F0 biosynthesis in Oryzicola mucosus

Class: Cofactor biosynthesis. Proteins placed by automatic annotation (unreviewed entries).

Member: 7,8-didemethyl-8-hydroxy-5-deazariboflavin synthase (EC 4.3.1.32). Genes: cofG (ICI42_06165, A0A8J6U4F9)
  5-amino-5-(4-hydroxybenzyl)-6-(D-ribitylimino)-5,6-dihydrouracil + S-adenosyl-L-methionine = 7,8-didemethyl-8-hydroxy-5-deazariboflavin + 5'-deoxyadenosine + L-methionine + NH4(+) + H(+) [RHEA:55204]
